AGORA2 Sutterella wadsworthensis ERR1203961: Pyrimidine synthesis
Organism: Sutterella wadsworthensis ERR1203961
9 reactions and 17 genes.

- 2 ATP + L-glutamine + Water + Bicarbonate -> 2 ADP + Carbamoyl phosphate + L-glutamate + 2 proton + hydrogenphosphate in the cytosol. Carbamoyl-Phosphate Synthase (Glutamine-Hydrolysing) (EC 6.3.5.5), encoded by ERR1203961.contigs.RAST.CDS.1330 and ERR1203961.contigs.RAST.CDS.1329. Rhea 18636; KEGG R00575; MetaNetX MNXR96485.
- L-aspartate + Carbamoyl phosphate -> N-Carbamoyl-L-aspartate + proton + hydrogenphosphate in the cytosol. aspartate carbamoyltransferase (EC 2.1.3.2), encoded by ERR1203961.contigs.RAST.CDS.1940. Rhea 20016; KEGG R01397; MetaNetX MNXR96080.
- (S)-dihydroorotate + Water <-> N-Carbamoyl-L-aspartate + proton in the cytosol. Dihydroorotase (EC 3.5.2.3), encoded by ERR1203961.contigs.RAST.CDS.1744 or ERR1203961.contigs.RAST.CDS.1691. Rhea 24299; KEGG R01993; MetaNetX MNXR97428.
- ATP + L-glutamine + Water + UTP -> ADP + CTP + L-glutamate + 2 proton + hydrogenphosphate in the cytosol. CTP Synthase (Glutamine) (EC 6.3.4.2), encoded by ERR1203961.contigs.RAST.CDS.2355. Rhea 26429; KEGG R00573; MetaNetX MNXR96945.
- (S)-dihydroorotate + Ubiquinone-8 -> Orotate + Ubiquinol-8 in the cytosol. dihydoorotic acid dehydrogenase (quinone8) (EC 1.3.5.2), encoded by ERR1203961.contigs.RAST.CDS.6. MetaNetX MNXR68704.
- Orotate + 5-Phospho-alpha-D-ribose 1-diphosphate -> Orotidine 5-phosphate + Diphosphate in the cytosol. Orotidine-5-phosphate pyrophosphate phosphoribosyltransferase (EC 2.4.2.10), encoded by ERR1203961.contigs.RAST.CDS.2169 or ERR1203961.contigs.RAST.CDS.654. MetaNetX MNXR69599.
- proton + Orotidine 5-phosphate -> Carbon dioxide + UMP in the cytosol. Orotidine-5-Phosphate Decarboxylase (EC 4.1.1.23), encoded by ERR1203961.contigs.RAST.CDS.463. Rhea 11599; KEGG R00965; MetaNetX MNXR102190.
- (S)-dihydroorotate + Menaquinone 8 -> Menaquinol 8 + Orotate in the cytosol. dihydroorotic acid (menaquinone-8) (EC 1.3.5.2), encoded by ERR1203961.contigs.RAST.CDS.6. MetaNetX MNXR26702.
- alpha-D-Ribose 5-phosphate + uracil <-> Water + Pseudouridine 5-phosphate in the cytosol. yUMP synthetase (EC 4.2.1.70), encoded by (ERR1203961.contigs.RAST.CDS.2314 and ERR1203961.contigs.RAST.CDS.2384) or (ERR1203961.contigs.RAST.CDS.1406 and unknown gene and ERR1203961.contigs.RAST.CDS.2167 and ERR1203961.contigs.RAST.CDS.2319 and ERR1203961.contigs.RAST.CDS.1052 and ERR1203961.contigs.RAST.CDS.2378). MetaNetX MNXR70083.